Erythritol degradation in Novosphingobium resinovorum

Class: Carbohydrate metabolism. Proteins placed by automatic annotation (unreviewed entries).

Member: L-erythrulose-1-phosphate isomerase (EC 5.3.1.33). Genes: tpiA (BES08_03265, A0A031K6L9)
  L-erythrulose 1-phosphate = D-erythrulose 4-phosphate [RHEA:49588]
